Methylglyoxal degradation in Burkholderia vietnamiensis G4

Class: Secondary metabolite metabolism. Proteins placed by automatic annotation (unreviewed entries).

Sub-pathway: (R)-lactate from methylglyoxal
Step 1 of 2: lactoylglutathione lyase (EC 4.4.1.5). Genes: Bcep1808_2807 (A4JHP5)
  (R)-S-lactoylglutathione = methylglyoxal + glutathione [RHEA:19069]
Step 2 of 2: hydroxyacylglutathione hydrolase (EC 3.1.2.6). Genes: gloB (Bcep1808_1240, A4JD97)
  an S-(2-hydroxyacyl)glutathione + H2O = a 2-hydroxy carboxylate + glutathione + H(+) [RHEA:21864]
